L-histidine degradation into L-glutamate in Desulfosporosinus acididurans

Class: Amino-acid degradation. Proteins placed by automatic annotation (unreviewed entries).

Sub-pathway: N-formimidoyl-L-glutamate from L-histidine
Step 3 of 3: imidazolonepropionase (EC 3.5.2.7). Genes: hutI_1 (DEAC_c21320, A0A0J1FT01)
  4-imidazolone-5-propanoate + H2O = N-formimidoyl-L-glutamate [RHEA:23660]
